L-methionine biosynthesis via de novo pathway in Myroides marinus

Class: Amino-acid biosynthesis. Proteins placed by automatic annotation (unreviewed entries).

Sub-pathway: L-homoserine from L-aspartate
Step 1 of 3: aspartate kinase (EC 2.7.2.4). Genes: AV926_15375 (A0A161S9N6), AV926_01755 (A0A163VW79)
  L-aspartate + ATP = 4-phospho-L-aspartate + ADP [RHEA:23776]
Step 1 of 3: aspartate kinase (EC 2.7.2.4); homoserine dehydrogenase (EC 1.1.1.3). Genes: AV926_09655 (A0A161U693), AV926_06685 (A0A161U9T9)
  L-aspartate + ATP = 4-phospho-L-aspartate + ADP [RHEA:23776]
  L-homoserine + NAD(+) = L-aspartate 4-semialdehyde + NADH + H(+) [RHEA:15757]
  L-homoserine + NADP(+) = L-aspartate 4-semialdehyde + NADPH + H(+) [RHEA:15761]
Step 2 of 3: aspartate-semialdehyde dehydrogenase (EC 1.2.1.11). Genes: asd (AV926_01395, A0A163VUH0)
  L-aspartate 4-semialdehyde + phosphate + NADP(+) = 4-phospho-L-aspartate + NADPH + H(+) [RHEA:24284]

Sub-pathway: L-methionine from L-homocysteine (MetE route)
Step 1 of 1: 5-methyltetrahydropteroyltriglutamate--homocysteine S-methyltransferase (EC 2.1.1.14). Genes: metE (AV926_01160, A0A161RZZ6)
  5-methyltetrahydropteroyltri-L-glutamate + L-homocysteine = tetrahydropteroyltri-L-glutamate + L-methionine [RHEA:21196]

Sub-pathway: L-methionine from L-homocysteine (MetH route)
Step 1 of 1: methionine synthase (EC 2.1.1.13). Genes: AV926_06695 (A0A164A0J3)
  (6S)-5-methyl-5,6,7,8-tetrahydrofolate + L-homocysteine = (6S)-5,6,7,8-tetrahydrofolate + L-methionine [RHEA:11172]
